Lipid metabolism > fatty acid biosynthesis > endoplasmic reticulum-localized fatty acid elongase (FAE) system > very long chain fatty acid elongation
Lotus japonicus, MapMan bin assignment (PLAZA 5.0)

Identifier: 5.1.6.2
Parent bin: Lipid metabolism > fatty acid biosynthesis > endoplasmic reticulum-localized fatty acid elongase (FAE) system
Child terms with annotated genes: Lipid metabolism > fatty acid biosynthesis > endoplasmic reticulum-localized fatty acid elongase (FAE) system > very long chain fatty acid elongation > catalytic protein (CER2) (2)

Lipid metabolism > fatty acid biosynthesis > endoplasmic reticulum-localized fatty acid elongase (FAE) system > very long chain fatty acid elongation > catalytic protein (CER2) (2):
- Lj4g0015912
- Lj5g0011660
